# Multi-process regulation > G-protein-dependent signalling > G-protein coupled receptor (GPCR)

Organism: Brachypodium distachyon
Source: MapMan bin assignment (PLAZA 5.0)

Genes assigned to this bin (1):
- LOC100836212 (G-protein coupled receptor 1)

Identifier: 27.9.1
Parent bin: Multi-process regulation > G-protein-dependent signalling
